Synechococcus phage S-CBM2
==========================

Carbohydrate-active enzymes of this genome, by CAZy family (locus or protein name [GenBank protein]).
Taxonomy ID: 351708
Lineage: Viruses; Duplodnaviria; Heunggongvirae; Uroviricota; Caudoviricetes; Pantevenvirales; Kyanoviridae; unclassified Kyanoviridae
Glycoside Hydrolases (GH) in 1 proteins

GH24 (1): SWPG_00096 [AFK66345.1]